Pathway: Taurine and hypotaurine metabolism - Candidatus Sodalis pierantonii
KEGG pathway pes00430
Organism: Candidatus Sodalis pierantonii (Prokaryotes > Bacteria > Enterobacteria > Sodalis)
Projected from a reference pathway through KEGG orthologs, so not all of it need apply to this organism.
Class: Metabolism > Metabolism of other amino acids

## Phosphate acetyltransferase-acetate kinase pathway, acetyl-CoA => acetate (module M00579, complete in this genome)
Step 1: Acetyl-CoA <=> Acetyl phosphate. Acetyl-CoA + Orthophosphate <=> CoA + Acetyl phosphate (R00230, EC 2.3.1.8). Catalysed by phosphate acetyltransferase: pta (SOPEG_2856).
Step 2: Acetyl phosphate <=> Acetate. ATP + Acetate <=> ADP + Acetyl phosphate (R00315, EC 2.7.2.1). Catalysed by acetate kinase: ackA (SOPEG_2855).

## Further reactions
Taurine => 5-L-Glutamyl-taurine. (5-L-Glutamyl)-peptide + Taurine <=> Peptide + 5-L-Glutamyl-taurine (R01687, EC 2.3.2.2). Catalysed by gamma-glutamyltranspeptidase / glutathione hydrolase: ggt (SOPEG_3628).

## Modules complete in this genome
Phosphate acetyltransferase-acetate kinase pathway, acetyl-CoA => acetate (M00579)
